A KEGG organism pathway
Organism: Phytophthora sojae (Eukaryotes > Protists > Stramenopiles > Oomycetes)
Projected from a reference pathway through KEGG orthologs, so not all of it need apply to this organism.

[Reaction sequence 1]
(1) Phosphoenolpyruvate + D-Erythrose 4-phosphate => 2-Dehydro-3-deoxy-D-arabino-heptonate 7-phosphate. Phosphoenolpyruvate + D-Erythrose 4-phosphate + H2O <=> 2-Dehydro-3-deoxy-D-arabino-heptonate 7-phosphate + Orthophosphate (R01826, EC 2.5.1.54). Catalysed by 3-deoxy-7-phosphoheptulonate synthase: PHYSODRAFT_350881, PHYSODRAFT_470641, PHYSODRAFT_489637, PHYSODRAFT_535945.
(2) 2-Dehydro-3-deoxy-D-arabino-heptonate 7-phosphate => 3-Dehydroquinate. 2-Dehydro-3-deoxy-D-arabino-heptonate 7-phosphate <=> 3-Dehydroquinate + Orthophosphate (R03083, EC 4.2.3.4). Catalysed by pentafunctional AROM polypeptide: PHYSODRAFT_343591.
(3) 3-Dehydroquinate <=> 3-Dehydroshikimate. 3-Dehydroquinate <=> 3-Dehydroshikimate + H2O (R03084, EC 4.2.1.10). Catalysed by pentafunctional AROM polypeptide: PHYSODRAFT_343591.
(4) 3-Dehydroshikimate <=> Shikimate. Shikimate + NADP+ <=> 3-Dehydroshikimate + NADPH + H+ (R02413, EC 1.1.1.25). Catalysed by pentafunctional AROM polypeptide: PHYSODRAFT_343591.
(5) Shikimate => Shikimate 3-phosphate. ATP + Shikimate <=> ADP + Shikimate 3-phosphate (R02412, EC 2.7.1.71). Catalysed by pentafunctional AROM polypeptide: PHYSODRAFT_343591.
(6) Shikimate 3-phosphate <=> 5-O-(1-Carboxyvinyl)-3-phosphoshikimate. Phosphoenolpyruvate + Shikimate 3-phosphate <=> Orthophosphate + 5-O-(1-Carboxyvinyl)-3-phosphoshikimate (R03460, EC 2.5.1.19). Catalysed by pentafunctional AROM polypeptide: PHYSODRAFT_343591.
(7) 5-O-(1-Carboxyvinyl)-3-phosphoshikimate => Chorismate. 5-O-(1-Carboxyvinyl)-3-phosphoshikimate <=> Chorismate + Orthophosphate (R01714, EC 4.2.3.5). Catalysed by chorismate synthase: PHYSODRAFT_497112.

[Reaction sequence 2 (genes listed for only part of it)]
(1) Chorismate => Anthranilate. Chorismate + Ammonia <=> Anthranilate + Pyruvate + H2O (R00985, EC 4.1.3.27). Catalysed by anthranilate synthase component I: PHYSODRAFT_323977; anthranilate synthase / indole-3-glycerol phosphate synthase / phosphoribosylanthranilate isomerase: PHYSODRAFT_551390. Alternatively: Chorismate + L-Glutamine <=> Anthranilate + Pyruvate + L-Glutamate (R00986, EC 4.1.3.27). Catalysed by anthranilate synthase component I: PHYSODRAFT_323977; anthranilate synthase / indole-3-glycerol phosphate synthase / phosphoribosylanthranilate isomerase: PHYSODRAFT_551390.
(2) Anthranilate <=> N-(5-Phospho-D-ribosyl)anthranilate. N-(5-Phospho-D-ribosyl)anthranilate + Diphosphate <=> Anthranilate + 5-Phospho-alpha-D-ribose 1-diphosphate (R01073, EC 2.4.2.18). Catalysed by anthranilate phosphoribosyltransferase: PHYSODRAFT_519060.
(3) N-(5-Phospho-D-ribosyl)anthranilate <=> 1-(2-Carboxyphenylamino)-1-deoxy-D-ribulose 5-phosphate (R03509, EC 5.3.1.24). Catalysed by anthranilate synthase / indole-3-glycerol phosphate synthase / phosphoribosylanthranilate isomerase: PHYSODRAFT_551390.
(4) 1-(2-Carboxyphenylamino)-1-deoxy-D-ribulose 5-phosphate <=> Indoleglycerol phosphate. 1-(2-Carboxyphenylamino)-1-deoxy-D-ribulose 5-phosphate <=> Indoleglycerol phosphate + CO2 + H2O (R03508, EC 4.1.1.48). Catalysed by anthranilate synthase / indole-3-glycerol phosphate synthase / phosphoribosylanthranilate isomerase: PHYSODRAFT_551390.
(5) Indoleglycerol phosphate <=> L-Tryptophan. Reaction R02722. No gene is listed for this step.

[Reaction sequence 3 (genes listed for only part of it)]
(1) Chorismate <=> Prephenate (R01715, EC 5.4.99.5). Catalysed by chorismate mutase: PHYSODRAFT_264157.
(2) Prephenate => L-Arogenate. Oxaloacetate + L-Arogenate <=> L-Aspartate + Prephenate (R01731, EC 2.6.1.78). Catalysed by bifunctional aspartate aminotransferase and glutamate/aspartate-prephenate aminotransferase: PHYSODRAFT_331275, PHYSODRAFT_346122, PHYSODRAFT_500717, PHYSODRAFT_559953. Alternatively: L-Arogenate + 2-Oxoglutarate <=> Prephenate + L-Glutamate (R07276, EC 2.6.1.79). Catalysed by bifunctional aspartate aminotransferase and glutamate/aspartate-prephenate aminotransferase: PHYSODRAFT_331275, PHYSODRAFT_346122, PHYSODRAFT_500717, PHYSODRAFT_559953.
(3) L-Arogenate => L-Phenylalanine. Reaction R00691. No gene is listed for this step.

[Further reactions]
- Phenylpyruvate <=> L-Phenylalanine. L-Phenylalanine + 2-Oxoglutarate <=> Phenylpyruvate + L-Glutamate (R00694, EC 2.6.1.1, 2.6.1.5, 2.6.1.9). Catalysed by tyrosine aminotransferase: PHYSODRAFT_321944, PHYSODRAFT_537941; histidinol-phosphate aminotransferase: PHYSODRAFT_349166; aspartate aminotransferase, mitochondrial: PHYSODRAFT_284595; bifunctional aspartate aminotransferase and glutamate/aspartate-prephenate aminotransferase: PHYSODRAFT_331275, PHYSODRAFT_346122, PHYSODRAFT_500717, PHYSODRAFT_559953.
- 3-(4-Hydroxyphenyl)pyruvate <=> L-Tyrosine. L-Tyrosine + 2-Oxoglutarate <=> 3-(4-Hydroxyphenyl)pyruvate + L-Glutamate (R00734, EC 2.6.1.1, 2.6.1.5, 2.6.1.9). Catalysed by tyrosine aminotransferase: PHYSODRAFT_321944, PHYSODRAFT_537941; histidinol-phosphate aminotransferase: PHYSODRAFT_349166; aspartate aminotransferase, mitochondrial: PHYSODRAFT_284595; bifunctional aspartate aminotransferase and glutamate/aspartate-prephenate aminotransferase: PHYSODRAFT_331275, PHYSODRAFT_346122, PHYSODRAFT_500717, PHYSODRAFT_559953.
- L-Phenylalanine => L-Tyrosine. Tetrahydrobiopterin + L-Phenylalanine + Oxygen <=> Dihydrobiopterin + L-Tyrosine + H2O (R01795, EC 1.14.16.1). Catalysed by phenylalanine-4-hydroxylase: PHYSODRAFT_474156.

Name of this pathway: Phenylalanine, tyrosine and tryptophan biosynthesis - Phytophthora sojae
KEGG pathway psoj00400
Class: Metabolism > Amino acid metabolism

[Modules complete in this genome]
- Shikimate pathway, phosphoenolpyruvate + erythrose-4P => chorismate (M00022)
